AGORA2 Bacteroides uniformis ERR1204038: Glutamate metabolism
Organism: Bacteroides uniformis ERR1204038
7 reactions and 11 genes.

1. glutamate racemase, EC 5.1.1.3
   D-Glutamate <=> L-glutamate  (cytosol)
   Genes: ERR1204038.contigs.RAST.CDS.955

2. Glutamine Synthetase, EC 6.3.1.2
   ATP + L-glutamate + Ammonium => ADP + L-glutamine + proton + hydrogenphosphate  (cytosol)
   Genes: (ERR1204038.contigs.RAST.CDS.3367 or ERR1204038.contigs.RAST.CDS.2667) or ERR1204038.contigs.RAST.CDS.4088

3. glutaminase, EC 1.4.1.13, 1.4.7.1, 3.5.1.2, 3.5.1.38, 4.3.3.6, 6.3.4.2, 6.3.5.2, 6.3.5.4, 6.3.5.5
   L-glutamine + Water => L-glutamate + Ammonium  (cytosol)
   Genes: ERR1204038.contigs.RAST.CDS.3906 or ERR1204038.contigs.RAST.CDS.1278

4. Glutamate Decarboxylase, EC 4.1.1.15
   L-glutamate + proton => 4-Aminobutanoate + Carbon dioxide  (cytosol)
   Genes: ERR1204038.contigs.RAST.CDS.3905

5. glutamate dehydrogenase (NAD), EC 1.4.1.4
   L-glutamate + Water + Nicotinamide adenine dinucleotide => 2-Oxoglutarate + proton + Nicotinamide adenine dinucleotide - reduced + Ammonium  (cytosol)
   Genes: ERR1204038.contigs.RAST.CDS.2625 or ERR1204038.contigs.RAST.CDS.2606

6. glutamate dehydrogenase (NADP), EC 1.4.1.4
   L-glutamate + Water + Nicotinamide adenine dinucleotide phosphate <=> 2-Oxoglutarate + proton + Nicotinamide adenine dinucleotide phosphate - reduced + Ammonium  (cytosol)
   Genes: ERR1204038.contigs.RAST.CDS.2625

7. L-Glutamate:NADP+ oxidoreductase (transaminating), EC 1.4.1.13
   2 L-glutamate + Nicotinamide adenine dinucleotide phosphate <=> 2-Oxoglutarate + L-glutamine + proton + Nicotinamide adenine dinucleotide phosphate - reduced  (cytosol)
   Genes: ERR1204038.contigs.RAST.CDS.3338 and ERR1204038.contigs.RAST.CDS.3337

Genes: ERR1204038.contigs.RAST.CDS.3367, ERR1204038.contigs.RAST.CDS.2667, ERR1204038.contigs.RAST.CDS.4088, ERR1204038.contigs.RAST.CDS.3905, ERR1204038.contigs.RAST.CDS.2625, ERR1204038.contigs.RAST.CDS.2606, ERR1204038.contigs.RAST.CDS.3906, ERR1204038.contigs.RAST.CDS.1278, ERR1204038.contigs.RAST.CDS.3338, ERR1204038.contigs.RAST.CDS.3337, ERR1204038.contigs.RAST.CDS.955